Organism: Mus musculus (translated from human by orthology)

Regulation collected from pathway and interaction resources:
1. Signalling regulators without a cited paper, each inhibits [this gene product]: Snca [Wang]
2. Binding partners, no direction known: Kcna10 [BioGRID, HPRD, Lit-BM-17; PMID 12060596]; Psma1 [HINT, Lit-BM-17, Wang; PMID 17948026, 29568061, 33961781, 35271311, 38600324, 26186194]; Psma2 [BioGRID, HINT, Wang; PMID 10973495, 33961781, 38600324]; Psma3 [HINT, SPIKE, Wang; PMID 17948026, 38600324]; Psma4 [HINT, IntAct, SPIKE, Wang; PMID 17948026, 33961781, 38600324]; Psma5 [HINT, Wang; PMID 33961781, 35271311, 38600324]; Psma7 [HINT, IntAct, Lit-BM-17, SPIKE, Wang; PMID 17948026, 33961781, 38600324, 17189198]; Psmb1 [HINT, HPRD, IntAct, Lit-BM-17, SPIKE, Wang; PMID 14733938, 17506986, 17948026, 33961781, 35271311, 38600324]; Psmb2 [HINT, IntAct, Lit-BM-17, SPIKE, Wang; PMID 17948026, 33961781, 35271311, 38600324, 17189198]; Psmb3 [HINT, IntAct, Lit-BM-17, SPIKE, Wang; PMID 17948026, 33961781, 35271311, 38600324, 25416956, 17189198]; Psmb4 [HINT, IntAct, Lit-BM-17, SPIKE, Wang; PMID 17948026, 33961781, 17189198, 26186194]; Psmb5 [HINT, HPRD, IntAct, Lit-BM-17, SPIKE, Wang; PMID 14733938, 15944226, 17948026, 35271311, 38600324, 17189198, 20980621]; Psmb6 [HINT, HPRD, IntAct, Lit-BM-17, SPIKE, Wang; PMID 14733938, 17948026, 35271311, 38600324]; Psmb7 [HINT, HPRD, IntAct, Lit-BM-17, SPIKE, Wang; PMID 14733938, 17948026, 33961781, 35271311, 38600324, 26186194]; Psmb8 [HINT, Lit-BM-17, Wang; PMID 15944226, 17948026, 33961781]; Psmb9 [HINT, IntAct, Lit-BM-17, SPIKE, Wang; PMID 14733938, 17506986, 17948026, 30833792, 33961781, 26186194]

Target: Pomp
Identifier: Q9CQT5
Protein name: Proteasome maturation protein